Mycolic acid biosynthesis in Streptomyces dangxiongensis

Class: Lipid metabolism. Proteins placed by automatic annotation (unreviewed entries).

Member: enoyl-[acyl-carrier-protein] reductase (NADH) (EC 1.3.1.9). Genes: fabI (D9753_21060, A0A3G2JHT7), fabI (D9753_27700, A0A3G2JI08)
  a 2,3-saturated acyl-[ACP] + NAD(+) = a (2E)-enoyl-[ACP] + NADH + H(+) [RHEA:10240]
